Chorismate biosynthesis in Bradyrhizobium ivorense

Class: Metabolic intermediate biosynthesis. Proteins placed by automatic annotation (unreviewed entries).

Sub-pathway: chorismate from D-erythrose 4-phosphate and phosphoenolpyruvate
Step 1 of 7: 3-deoxy-7-phosphoheptulonate synthase (EC 2.5.1.54). Genes: aroG (CI1B_58880, A0A508TLX7)
  D-erythrose 4-phosphate + phosphoenolpyruvate + H2O = 7-phospho-2-dehydro-3-deoxy-D-arabino-heptonate + phosphate [RHEA:14717]
Step 2 of 7: 3-dehydroquinate synthase (EC 4.2.3.4). Genes: aroB (CI1B_85270, A0A508U1X8)
  7-phospho-2-dehydro-3-deoxy-D-arabino-heptonate = 3-dehydroquinate + phosphate [RHEA:21968]
Step 3 of 7: 3-dehydroquinate dehydratase (EC 4.2.1.10). Genes: aroQ (CI1B_76700, A0A508TXB2)
  3-dehydroquinate = 3-dehydroshikimate + H2O [RHEA:21096]
Step 4 of 7: shikimate dehydrogenase (NADP(+)) (EC 1.1.1.25). Genes: aroE_2 (CI1B_83640, A0A508U0U3), aroE_3 (CI1B_85800, A0A508U3H7)
  shikimate + NADP(+) = 3-dehydroshikimate + NADPH + H(+) [RHEA:17737]
Step 5 of 7: shikimate kinase (EC 2.7.1.71). Genes: aroK_1 (CI1B_15790, A0A508SZM2), aroK_3 (CI1B_32190, A0A508T590), aroK_2 (CI1B_32160, A0A508T591), aroK_4 (CI1B_85260, A0A508U2P9)
  shikimate + ATP = 3-phosphoshikimate + ADP + H(+) [RHEA:13121]
Step 6 of 7: 3-phosphoshikimate 1-carboxyvinyltransferase (EC 2.5.1.19). Genes: aroA (CI1B_01230, A0A508SUQ6)
  3-phosphoshikimate + phosphoenolpyruvate = 5-O-(1-carboxyvinyl)-3-phosphoshikimate + phosphate [RHEA:21256]
Step 7 of 7: chorismate synthase (EC 4.2.3.5). Genes: aroC (CI1B_33130, A0A508T721)
  5-O-(1-carboxyvinyl)-3-phosphoshikimate = chorismate + phosphate [RHEA:21020]
